Pathway: Biotin metabolism - Halococcus dombrowskii
KEGG pathway hdo00780
Organism: Halococcus dombrowskii (Prokaryotes > Archaea > Methanobacteriota > Halococcus)
Projected from a reference pathway through KEGG orthologs, so not all of it need apply to this organism.
Class: Metabolism > Metabolism of cofactors and vitamins

[Biotin biosynthesis, BioU pathway, pimeloyl-ACP/CoA => biotin (module M00950, complete in this genome)]
1. Pimeloyl-[acyl-carrier protein] => 8-Amino-7-oxononanoate. Pimeloyl-[acyl-carrier protein] + L-Alanine <=> 8-Amino-7-oxononanoate + Acyl-carrier protein + CO2 (R10124, EC 2.3.1.47). Catalysed by 8-amino-7-oxononanoate synthase: MUK72_10450.
2. New starting compound: Pimeloyl-CoA => 8-Amino-7-oxononanoate. Pimeloyl-CoA + L-Alanine <=> 8-Amino-7-oxononanoate + CoA + CO2 (R03210, EC 2.3.1.47). Catalysed by 8-amino-7-oxononanoate synthase: MUK72_10450.
3. 8-Amino-7-oxononanoate => 8-Amino-7-(carboxyamino)nonanoate. 8-Amino-7-oxononanoate + Protein lysine + CO2 <=> 8-Amino-7-(carboxyamino)nonanoate + [Protein]-(S)-2-amino-6-oxohexanoate (R12935, EC 2.6.1.121). Catalysed by 8-amino-7-oxononanoate carboxylating dehydrogenase: MUK72_10445.
4. 8-Amino-7-(carboxyamino)nonanoate => Dethiobiotin. 8-Amino-7-(carboxyamino)nonanoate + ATP <=> Dethiobiotin + ADP + Orthophosphate (R12934, EC 6.3.3.3). Catalysed by dethiobiotin synthetase: bioD (MUK72_10455).
5. Dethiobiotin => Biotin. Dethiobiotin + Sulfur donor + 2 S-Adenosyl-L-methionine + 2 e- + 2 H+ <=> Biotin + 2 L-Methionine + 2 5'-Deoxyadenosine (R01078, EC 2.8.1.6). Catalysed by biotin synthase: bioB (MUK72_10440).

[Further reactions]
3-Ketoglutaryl-[acp] methyl ester => 3-Hydroxyglutaryl-[acp] methyl ester. 3-Ketoglutaryl-[acp] methyl ester + NADPH + H+ <=> 3-Hydroxyglutaryl-[acp] methyl ester + NADP+ (R10116, EC 1.1.1.100). Catalysed by 3-oxoacyl-[acyl-carrier protein] reductase: MUK72_02685, MUK72_03055, fabG (MUK72_04390).
3-Ketopimeloyl-[acp] methyl ester => 3-Hydroxypimeloyl-[acp] methyl ester. 3-Ketopimeloyl-[acp] methyl ester + NADPH + H+ <=> 3-Hydroxypimeloyl-[acp] methyl ester + NADP+ (R10120, EC 1.1.1.100). Catalysed by 3-oxoacyl-[acyl-carrier protein] reductase: MUK72_02685, MUK72_03055, fabG.
7,8-Diaminononanoate => Dethiobiotin. ATP + 7,8-Diaminononanoate + CO2 <=> ADP + Orthophosphate + Dethiobiotin (R03182, EC 6.3.3.3). Catalysed by dethiobiotin synthetase: bioD.
Biotin => Biotinyl-5'-AMP. ATP + Biotin <=> Diphosphate + Biotinyl-5'-AMP (R01074, EC 6.3.4.15). Catalysed by BirA family transcriptional regulator, biotin operon repressor / biotin---[acetyl-CoA-carboxylase] ligase: MUK72_08550.
Biotinyl-5'-AMP => Holo-[carboxylase]. Biotinyl-5'-AMP + Apo-[carboxylase] <=> AMP + Holo-[carboxylase] (R05145, EC 6.3.4.15). Catalysed by BirA family transcriptional regulator, biotin operon repressor / biotin---[acetyl-CoA-carboxylase] ligase: MUK72_08550.

[Modules complete in this genome]
Biotin biosynthesis, BioU pathway, pimeloyl-ACP/CoA => biotin (M00950)
